Pentose phosphate pathway in Lactobacillus sp.
Subsystem of Lactobacillus sp. 7_1_47FAA (Tjmoutinho/Lactobacillus), a genome-scale metabolic model of Lactobacillus sp.. It holds 11 reactions and 10 genes.
The model file names no subsystems; reactions are grouped by the subsystem or pathway that their identifiers have in BiGG, VMH, KEGG or MetaCyc, so a group may be only a fragment of its pathway.

reaction | equation | compartment | EC | gene rule | PMID
rxn00772_c: ATP:D-ribose 5-phosphotransferase | ATP + D-Ribose <=> ADP + H+ + ribose-5-phosphate | cytosol | 2.7.1.15 | 665945_._3_._peg_._234 | -
rxn00770_c: ATP:D-ribose-5-phosphate diphosphotransferase | ATP + ribose-5-phosphate <=> AMP + H+ + PRPP | cytosol | 2.7.6.1 | 665945_._3_._peg_._578 or 665945_._3_._peg_._642 | -
rxn00778_c: D-Ribose 1,5-phosphomutase | Ribose 1-phosphate <=> ribose-5-phosphate | cytosol | 5.4.2.2, 5.4.2.7 | 665945_._3_._peg_._1135 | -
rxn08647_c: ATP:(R)-glycerate 2-phosphotransferase | ATP + Glycerate <=> ADP + H+ + 2-Phospho-D-glycerate | cytosol | 2.7.1.-, 2.7.1.165, 2.7.1.31 | 665945_._3_._peg_._482 | -
rxn01987_c: Deoxyribokinase | ADP + H+ + deoxyribose-5-phosphate <=> ATP + Thyminose | cytosol | 2.7.1.15 | 665945_._3_._peg_._234 | -
rxn01975_c: beta-D-Glucose-6-phosphate:NADP+ 1-oxoreductase | NADP + beta-D-Glucose 6-phosphate <=> NADPH + H+ + 6-phospho-D-glucono-1-5-lactone | cytosol | 1.1.1.49 | 665945_._3_._peg_._768 | -
rxn01476_c: 6-Phospho-D-glucono-1,5-lactone lactonohydrolase | H2O + 6-phospho-D-glucono-1-5-lactone => H+ + 6-Phospho-D-gluconate | cytosol | 3.1.1.31 | 665945_._3_._peg_._449 | -
rxn01115_c: 6-Phospho-D-gluconate:NADP+ 2-oxidoreductase (decarboxylating) | NADP + 6-Phospho-D-gluconate => NADPH + CO2 + D-Ribulose5-phosphate | cytosol | 1.1.1.351, 1.1.1.44 | 665945_._3_._peg_._707 | -
rxn01116_c: D-Ribulose-5-phosphate 3-epimerase | D-Ribulose5-phosphate <=> D-Xylulose5-phosphate | cytosol | 5.1.3.1 | 665945_._3_._peg_._250 | -
rxn01187_c: D-Xylulose 5-phosphate D-glyceraldehyde-3-phosphate-lyase (adding phosphate; acetyl-phosphate-forming) | Phosphate + D-Xylulose5-phosphate => H2O + Glyceraldehyde3-phosphate + Acetylphosphate | cytosol | 4.1.2.22, 4.1.2.9 | 665945_._3_._peg_._230 | -
rxn00777_c: D-ribose-5-phosphate aldose-ketose-isomerase | D-Ribulose5-phosphate => ribose-5-phosphate | cytosol | 5.3.1.6 | - | -